# Biosynthesis of unsaturated fatty acids - Nothobranchius furzeri (turquoise killifish)
KEGG pathway nfu01040
Organism: Nothobranchius furzeri (turquoise killifish) (Eukaryotes > Animals > Fishes > other Teleostei)
The steps and any description are KEGG's general ones. This genome's genes are matched to them by orthology.
Class: Metabolism > Lipid metabolism

beta-Oxidation, peroxisome, VLCFA (module M00861, complete in this genome)
1. (6Z,9Z,12Z,15Z,18Z,21Z)-Tetracosahexaenoyl-CoA => (2E,6Z,9Z,12Z,15Z,18Z,21Z)-Tetracosaheptaenoyl-CoA. (6Z,9Z,12Z,15Z,18Z,21Z)-Tetracosahexaenoyl-CoA + Oxygen <=> (2E,6Z,9Z,12Z,15Z,18Z,21Z)-Tetracosaheptaenoyl-CoA + Hydrogen peroxide (R07934, EC 1.3.3.6). Catalysed by acyl-CoA oxidase: acox1 (107382251), acox3 (107384495).
2. (2E,6Z,9Z,12Z,15Z,18Z,21Z)-Tetracosaheptaenoyl-CoA => (3R,6Z,9Z,12Z,15Z,18Z,21Z)-3-Hydroxytetracosahexaenoyl-CoA. (3R,6Z,9Z,12Z,15Z,18Z,21Z)-3-Hydroxytetracosahexaenoyl-CoA <=> (2E,6Z,9Z,12Z,15Z,18Z,21Z)-Tetracosaheptaenoyl-CoA + H2O (R07935, EC 4.2.1.119). Catalysed by (3R)-3-hydroxyacyl-CoA dehydrogenase / 3a,7a,12a-trihydroxy-5b-cholest-24-enoyl-CoA hydratase / enoyl-CoA hydratase 2: hsd17b4 (107394149).
3. (3R,6Z,9Z,12Z,15Z,18Z,21Z)-3-Hydroxytetracosahexaenoyl-CoA => (6Z,9Z,12Z,15Z,18Z,21Z)-3-Oxotetracosahexaenoyl-CoA. (3R,6Z,9Z,12Z,15Z,18Z,21Z)-3-Hydroxytetracosahexaenoyl-CoA + NAD+ <=> (6Z,9Z,12Z,15Z,18Z,21Z)-3-Oxotetracosahexaenoyl-CoA + NADH + H+ (R07936, EC 1.1.1.-). Catalysed by (3R)-3-hydroxyacyl-CoA dehydrogenase / 3a,7a,12a-trihydroxy-5b-cholest-24-enoyl-CoA hydratase / enoyl-CoA hydratase 2: hsd17b4.
4. (6Z,9Z,12Z,15Z,18Z,21Z)-3-Oxotetracosahexaenoyl-CoA => (4Z,7Z,10Z,13Z,16Z,19Z)-Docosahexaenoyl-CoA. (4Z,7Z,10Z,13Z,16Z,19Z)-Docosahexaenoyl-CoA + Acetyl-CoA <=> CoA + (6Z,9Z,12Z,15Z,18Z,21Z)-3-Oxotetracosahexaenoyl-CoA (R07937, EC 2.3.1.16, 2.3.1.176). Catalysed by acetyl-CoA acyltransferase 1: acaa1 (107394222); sterol carrier protein 2: scp2a (107384403).
5. New starting compound: (6Z,9Z,12Z,15Z,18Z)-Tetracosapentaenoyl-CoA => (2E,6Z,9Z,12Z,15Z,18Z)-Tetracosahexaenoyl-CoA. (6Z,9Z,12Z,15Z,18Z)-Tetracosapentaenoyl-CoA + Oxygen <=> (2E,6Z,9Z,12Z,15Z,18Z)-Tetracosahexaenoyl-CoA + Hydrogen peroxide (R07950, EC 1.3.3.6). Catalysed by acyl-CoA oxidase: acox1, acox3.
6. (2E,6Z,9Z,12Z,15Z,18Z)-Tetracosahexaenoyl-CoA => (3R,6Z,9Z,12Z,15Z,18Z)-3-Hydroxytetracosapentaenoyl-CoA. (3R,6Z,9Z,12Z,15Z,18Z)-3-Hydroxytetracosapentaenoyl-CoA <=> (2E,6Z,9Z,12Z,15Z,18Z)-Tetracosahexaenoyl-CoA + H2O (R07951, EC 4.2.1.119). Catalysed by (3R)-3-hydroxyacyl-CoA dehydrogenase / 3a,7a,12a-trihydroxy-5b-cholest-24-enoyl-CoA hydratase / enoyl-CoA hydratase 2: hsd17b4.
7. (3R,6Z,9Z,12Z,15Z,18Z)-3-Hydroxytetracosapentaenoyl-CoA => (6Z,9Z,12Z,15Z,18Z)-3-Oxotetracosapentaenoyl-CoA. (3R,6Z,9Z,12Z,15Z,18Z)-3-Hydroxytetracosapentaenoyl-CoA + NAD+ <=> (6Z,9Z,12Z,15Z,18Z)-3-Oxotetracosapentaenoyl-CoA + NADH + H+ (R07952, EC 1.1.1.-). Catalysed by (3R)-3-hydroxyacyl-CoA dehydrogenase / 3a,7a,12a-trihydroxy-5b-cholest-24-enoyl-CoA hydratase / enoyl-CoA hydratase 2: hsd17b4.
8. (6Z,9Z,12Z,15Z,18Z)-3-Oxotetracosapentaenoyl-CoA => (4Z,7Z,10Z,13Z,16Z)-Docosapentaenoyl-CoA. (4Z,7Z,10Z,13Z,16Z)-Docosapentaenoyl-CoA + Acetyl-CoA <=> CoA + (6Z,9Z,12Z,15Z,18Z)-3-Oxotetracosapentaenoyl-CoA (R07953, EC 2.3.1.16, 2.3.1.176). Catalysed by acetyl-CoA acyltransferase 1: acaa1; sterol carrier protein 2: scp2a.

Further reactions
(4Z,7Z,10Z,13Z,16Z,19Z)-Docosahexaenoyl-CoA => (4Z,7Z,10Z,13Z,16Z,19Z)-Docosahexaenoic acid. (4Z,7Z,10Z,13Z,16Z,19Z)-Docosahexaenoyl-CoA + H2O <=> CoA + (4Z,7Z,10Z,13Z,16Z,19Z)-Docosahexaenoic acid (R08180, EC 3.1.2.2). Catalysed by acyl-coenzyme A thioesterase 1/2/4: 107372874, 107377822, 107380820, 107395266.
Palmitoyl-CoA => Hexadecanoic acid. Palmitoyl-CoA + H2O <=> CoA + Hexadecanoic acid (R01274, EC 3.1.2.2). Catalysed by acyl-coenzyme A thioesterase 1/2/4: 107372874, 107377822, 107380820, 107395266; acyl-coenzyme A thioesterase 7: acot7 (107390695).
Palmitoyl-CoA => 3-Oxostearoyl-CoA + CO2 + CoA. Malonyl-CoA + Palmitoyl-CoA <=> 3-Oxostearoyl-CoA + CoA + CO2 (R07758, EC 2.3.1.199). Catalysed by elongation of very long chain fatty acids protein 6: elovl6l (107376140), elovl6 (107379691), 107387310.
3-Oxostearoyl-CoA + NADPH + H+ => NADP+ + 3-Hydroxyoctadecanoyl-CoA. 3-Oxostearoyl-CoA + NADPH + H+ <=> 3-Hydroxyoctadecanoyl-CoA + NADP+ (R07759, EC 1.1.1.330). Catalysed by 17beta-estradiol 17-dehydrogenase / very-long-chain 3-oxoacyl-CoA reductase: hsd17b12b (107383590), hsd20b2 (107386497), hsd17b12a (107388375).
3-Hydroxyoctadecanoyl-CoA => (2E)-Octadecenoyl-CoA. 3-Hydroxyoctadecanoyl-CoA <=> (2E)-Octadecenoyl-CoA + H2O (R07760, EC 4.2.1.134). Catalysed by very-long-chain (3R)-3-hydroxyacyl-CoA dehydratase: 107381835, hacd1 (107382509), hacd4 (107384754), hacd3 (107388728), hacd2 (107389654).
NADPH + H+ + (2E)-Octadecenoyl-CoA => Stearoyl-CoA. (2E)-Octadecenoyl-CoA + NADPH + H+ <=> Stearoyl-CoA + NADP+ (R07761, EC 1.3.1.93). Catalysed by very-long-chain enoyl-CoA reductase: tecra (107378295), tecrb (107390378).
Stearoyl-CoA => Oleoyl-CoA. Stearoyl-CoA + 2 Ferrocytochrome b5 + Oxygen + 2 H+ <=> Oleoyl-CoA + 2 Ferricytochrome b5 + 2 H2O (R02222, EC 1.14.19.1). Catalysed by stearoyl-CoA desaturase (Delta-9 desaturase): 107373394, 107375910, scd (107387822).
Oleoyl-CoA => (9Z)-Octadecenoic acid. Oleoyl-CoA + H2O <=> CoA + (9Z)-Octadecenoic acid (R08176, EC 3.1.2.2). Catalysed by acyl-coenzyme A thioesterase 1/2/4: 107372874, 107377822, 107380820, 107395266; acyl-coenzyme A thioesterase 7: acot7.
Linoleoyl-CoA => gamma-Linolenoyl-CoA. Linoleoyl-CoA + 2 Ferrocytochrome b5 + Oxygen + 2 H+ <=> gamma-Linolenoyl-CoA + 2 Ferricytochrome b5 + 2 H2O (R03814, EC 1.14.19.3). Catalysed by acyl-CoA 6-desaturase (Delta-6 desaturase): 107388683, 107388684, 107388685, 107388686.
gamma-Linolenoyl-CoA => (6Z,9Z,12Z)-Octadecatrienoic acid. gamma-Linolenoyl-CoA + H2O <=> CoA + (6Z,9Z,12Z)-Octadecatrienoic acid (R08181, EC 3.1.2.2). Catalysed by acyl-coenzyme A thioesterase 1/2/4: 107372874, 107377822, 107380820, 107395266; acyl-coenzyme A thioesterase 7: acot7.
Linoleoyl-CoA => Linoleate. Linoleoyl-CoA + H2O <=> CoA + Linoleate (R08177, EC 3.1.2.2). Catalysed by acyl-coenzyme A thioesterase 1/2/4: 107372874, 107377822, 107380820, 107395266; acyl-coenzyme A thioesterase 7: acot7.
(9Z,12Z,15Z)-Octadecatrienoyl-CoA => (6Z,9Z,12Z,15Z)-Octadecatetraenoyl-CoA. (9Z,12Z,15Z)-Octadecatrienoyl-CoA + 2 Ferrocytochrome b5 + Oxygen + 2 H+ <=> (6Z,9Z,12Z,15Z)-Octadecatetraenoyl-CoA + 2 Ferricytochrome b5 + 2 H2O (R07933, EC 1.14.19.3). Catalysed by acyl-CoA 6-desaturase (Delta-6 desaturase): 107388683, 107388684, 107388685, 107388686.
(9Z,12Z,15Z)-Octadecatrienoyl-CoA => (9Z,12Z,15Z)-Octadecatrienoic acid. (9Z,12Z,15Z)-Octadecatrienoyl-CoA + H2O <=> CoA + (9Z,12Z,15Z)-Octadecatrienoic acid (R08178, EC 3.1.2.2). Catalysed by acyl-coenzyme A thioesterase 1/2/4: 107372874, 107377822, 107380820, 107395266; acyl-coenzyme A thioesterase 7: acot7.
Oleoyl-CoA => (6Z,9Z)-Octadecadienoyl-CoA. Oleoyl-CoA + 2 Ferrocytochrome b5 + Oxygen + 2 H+ <=> (6Z,9Z)-Octadecadienoyl-CoA + 2 Ferricytochrome b5 + 2 H2O (R12167, EC 1.14.19.3). Catalysed by acyl-CoA 6-desaturase (Delta-6 desaturase): 107388683, 107388684, 107388685, 107388686.
Stearoyl-CoA => Octadecanoic acid. Stearoyl-CoA + H2O <=> CoA + Octadecanoic acid (R08174, EC 3.1.2.2). Catalysed by acyl-coenzyme A thioesterase 1/2/4: 107372874, 107377822, 107380820, 107395266; acyl-coenzyme A thioesterase 7: acot7.
Eicosanoyl-CoA => Icosanoic acid. Eicosanoyl-CoA + H2O <=> CoA + Icosanoic acid (R08175, EC 3.1.2.2). Catalysed by acyl-coenzyme A thioesterase 1/2/4: 107372874, 107377822, 107380820, 107395266.
(9Z,12Z,15Z,18Z,21Z)-Tetracosapentaenoyl-CoA => (6Z,9Z,12Z,15Z,18Z,21Z)-Tetracosahexaenoyl-CoA. (9Z,12Z,15Z,18Z,21Z)-Tetracosapentaenoyl-CoA + 2 Ferrocytochrome b5 + Oxygen + 2 H+ <=> (6Z,9Z,12Z,15Z,18Z,21Z)-Tetracosahexaenoyl-CoA + 2 Ferricytochrome b5 + 2 H2O (R11110, EC 1.14.19.3). Catalysed by acyl-CoA 6-desaturase (Delta-6 desaturase): 107388683, 107388684, 107388685, 107388686.
(9Z,12Z,15Z,18Z)-Tetracosatetraenoyl-CoA => (6Z,9Z,12Z,15Z,18Z)-Tetracosapentaenoyl-CoA. (9Z,12Z,15Z,18Z)-Tetracosatetraenoyl-CoA + 2 Ferrocytochrome b5 + Oxygen + 2 H+ <=> (6Z,9Z,12Z,15Z,18Z)-Tetracosapentaenoyl-CoA + 2 Ferricytochrome b5 + 2 H2O (R11111, EC 1.14.19.3). Catalysed by acyl-CoA 6-desaturase (Delta-6 desaturase): 107388683, 107388684, 107388685, 107388686.
Icosenoyl-CoA => (8Z,11Z)-Icosadienoyl-CoA. Icosenoyl-CoA + 2 Ferrocytochrome b5 + Oxygen + 2 H+ <=> (8Z,11Z)-Icosadienoyl-CoA + 2 Ferricytochrome b5 + 2 H2O (R12168, EC 1.14.19.3). Catalysed by acyl-CoA 6-desaturase (Delta-6 desaturase): 107388683, 107388684, 107388685, 107388686.
(11Z,14Z,17Z)-Icosatrienoyl-CoA => (8Z,11Z,14Z,17Z)-Icosatetraenoyl-CoA. (11Z,14Z,17Z)-Icosatrienoyl-CoA + 2 Ferrocytochrome b5 + Oxygen + 2 H+ <=> (8Z,11Z,14Z,17Z)-Icosatetraenoyl-CoA + 2 Ferricytochrome b5 + 2 H2O (R12170, EC 1.14.19.3). Catalysed by acyl-CoA 6-desaturase (Delta-6 desaturase): 107388683, 107388684, 107388685, 107388686.
(5Z,8Z,11Z,14Z,17Z)-Icosapentaenoyl-CoA => (5Z,8Z,11Z,14Z,17Z)-Icosapentaenoic acid. (5Z,8Z,11Z,14Z,17Z)-Icosapentaenoyl-CoA + H2O <=> CoA + (5Z,8Z,11Z,14Z,17Z)-Icosapentaenoic acid (R08179, EC 3.1.2.2). Catalysed by acyl-coenzyme A thioesterase 1/2/4: 107372874, 107377822, 107380820, 107395266.
(11Z,14Z)-Icosadienoyl-CoA => 8,11,14-Eicosatrienoyl-CoA. (11Z,14Z)-Icosadienoyl-CoA + 2 Ferrocytochrome b5 + Oxygen + 2 H+ <=> 8,11,14-Eicosatrienoyl-CoA + 2 Ferricytochrome b5 + 2 H2O (R12171, EC 1.14.19.3). Catalysed by acyl-CoA 6-desaturase (Delta-6 desaturase): 107388683, 107388684, 107388685, 107388686.
8,11,14-Eicosatrienoyl-CoA => Dihomo-gamma-linolenate. 8,11,14-Eicosatrienoyl-CoA + H2O <=> CoA + Dihomo-gamma-linolenate (R08182, EC 3.1.2.2). Catalysed by acyl-coenzyme A thioesterase 1/2/4: 107372874, 107377822, 107380820, 107395266.
Arachidonyl-CoA => Arachidonate. Arachidonyl-CoA + H2O <=> CoA + Arachidonate (R08183, EC 3.1.2.2). Catalysed by acyl-coenzyme A thioesterase 1/2/4: 107372874, 107377822, 107380820, 107395266.
Palmitoyl-CoA => Sapienoyl-CoA. Palmitoyl-CoA + 2 Ferrocytochrome b5 + Oxygen + 2 H+ <=> Sapienoyl-CoA + 2 Ferricytochrome b5 + 2 H2O (R12172, EC 1.14.19.3). Catalysed by acyl-CoA 6-desaturase (Delta-6 desaturase): 107388683, 107388684, 107388685, 107388686.
Palmitoyl-CoA => Palmitoleoyl-CoA. Palmitoyl-CoA + 2 Ferrocytochrome b5 + Oxygen + 2 H+ <=> Palmitoleoyl-CoA + 2 Ferricytochrome b5 + 2 H2O (R12173, EC 1.14.19.1). Catalysed by stearoyl-CoA desaturase (Delta-9 desaturase): 107373394, 107375910, scd.

Other genes on the map
107385610: bile acid-CoA:amino acid N-acyltransferase-like [K00659; EC 2.3.1.65, 3.1.2.27, 3.1.2.2]
elovl5 (107396604): elongation of very long chain fatty acids protein 5 [K10244; EC 2.3.1.199]
elovl1a (107383975): elongation of very long chain fatty acids protein 1-like [K10247; EC 2.3.1.199]
elovl1b (107393239): elongation of very long chain fatty acids protein 1-like [K10247; EC 2.3.1.199]
elovl4b (107378026): elongation of very long chain fatty acids protein 4 [K10249; EC 2.3.1.199]
elovl4a (107378783): elongation of very long chain fatty acids protein 4-like [K10249; EC 2.3.1.199]
107380622: elongation of very long chain fatty acids protein 7-like [K10249; EC 2.3.1.199]
107393252: elongation of very long chain fatty acids protein 4-like [K10249; EC 2.3.1.199]
107393253: elongation of very long chain fatty acids protein 4-like isoform X1 [K10249; EC 2.3.1.199]
107393254: elongation of very long chain fatty acids protein 4-like [K10249; EC 2.3.1.199]
elovl7a (107394079): elongation of very long chain fatty acids protein 7 [K10250; EC 2.3.1.199]

Modules complete in this genome
Fatty acid elongation in endoplasmic reticulum (M00415)
beta-Oxidation, peroxisome, VLCFA (M00861)
